Organism: Panagrellus redivivus. Proteins placed by automatic annotation (unreviewed entries).

Sub-pathway: succinyl-CoA from propanoyl-CoA
Step 1 of 3: propionyl-CoA carboxylase (EC 6.4.1.3). Genes: A0A7E4W715, A0A7E4W8J7, A0A7E4W9T6
  propanoyl-CoA + hydrogencarbonate + ATP = (S)-methylmalonyl-CoA + ADP + phosphate + H(+) [RHEA:23720]

Pathway: propanoyl-CoA degradation (metabolic intermediate metabolism) in Panagrellus redivivus.
